L-arginine degradation via ADI pathway in Geopseudomonas sagittaria

Class: Amino-acid degradation. Proteins placed by automatic annotation (unreviewed entries).

Sub-pathway: carbamoyl phosphate from L-arginine
Step 1 of 2: arginine deiminase (EC 3.5.3.6). Genes: arcA (SAMN05216229_106199, A0A1I5TMI2)
  L-arginine + H2O = L-citrulline + NH4(+) [RHEA:19597]
